Cytoskeleton organisation > microtubular network > alpha-beta-Tubulin heterodimer
Eucalyptus grandis, MapMan bin assignment (PLAZA 5.0)

Identifier: 20.1.1
Parent bin: Cytoskeleton organisation > microtubular network
Child terms with annotated genes: Cytoskeleton organisation > microtubular network > alpha-beta-Tubulin heterodimer > component alpha-Tubulin (5); Cytoskeleton organisation > microtubular network > alpha-beta-Tubulin heterodimer > component beta-Tubulin (6)

Cytoskeleton organisation > microtubular network > alpha-beta-Tubulin heterodimer > component alpha-Tubulin (5):
LOC104433772, LOC104442991, LOC104448060, LOC104453055, TUA1

Cytoskeleton organisation > microtubular network > alpha-beta-Tubulin heterodimer > component beta-Tubulin (6):
LOC104424418, LOC104425389, LOC104443121, TUB2, TUB3, TUB4
